Non-homologous end-joining - Bombus vosnesenskii (yellow-faced bumblebee)
KEGG pathway bvk03450
Organism: Bombus vosnesenskii (yellow-faced bumblebee) (Eukaryotes > Animals > Insects > Hymenoptera)
The steps and any description are KEGG's general ones. This genome's genes are matched to them by orthology.
Class: Genetic Information Processing > Replication and repair

[Genes]
- 117232077: X-ray repair cross-complementing protein 6-like [K10884]
- 117239100: X-ray repair cross-complementing protein 5-like [K10885]
- 117232388: DNA-dependent protein kinase catalytic subunit-like [K06642; EC 2.7.11.1]
- DNAlig4 (117237207): DNA ligase 4 [K10777; EC 6.5.1.1]
- 117238174: DNA repair protein XRCC4-like [K10886]
- 117237078: non-homologous end-joining factor 1-like isoform X1 [K10980]
- rad50 (117230639): DNA repair protein RAD50 [K10866; EC 3.6.-.-]
- mre11 (117231950): double-strand break repair protein MRE11 [K10865]
- Fen1 (117239484): flap endonuclease 1 isoform X1 [K04799; EC 3.1.-.-]
